# Heterobasidion annosum v2.0 (Hetan2)

Carbohydrate-active enzymes of this genome, by CAZy family (JGI protein ids).
Taxonomy ID: 13563
Lineage: cellular organisms; Eukaryota; Opisthokonta; Fungi; Dikarya; Basidiomycota; Agaricomycotina; Agaricomycetes; Agaricomycetes incertae sedis; Russulales; Bondarzewiaceae; Heterobasidion; species complex; Heterobasidion annosum
PMID: 22463738
Glycoside Hydrolases (GH) in 193 proteins; GlycosylTransferases (GT) in 68 proteins; Polysaccharide Lyases (PL) in 14 proteins; Carbohydrate Esterases (CE) in 22 proteins; Auxiliary Activitys (AA) in 92 proteins; Carbohydrate-Binding Modules (CBM) in 44 proteins

GH1
  53707
  52318
GH2
  62676
  62665
  109221
GH3
  105899
  46597
  60775
  123490
  68322
  127478
  124437
  482848
  107773
  155713
  422795
GH5
  60397
  66893
  53154
  53076
  102070
  59147
  156462
  43491
  310350
  153422
  39846
GH7
  38802
GH9
  155560
GH10
  331340
GH12
  164687
  144650
  56987
  122728
GH13
  55172
  154447
  145926
  39310
  155263
GH13+CBM20
  65781
GH13+GH133
  156063
GH13+GT5
  32273
GH15
  157474
  145522
  39327
GH15+CBM20
  36572
  120354
GH16
  54831
  56558
  53315
  53747
  66356
  61316
  65093
  148298
  149018
  148759
  145243
  59845
  56401
  61600
  65736
  146178
  49021
  62855
  63800
  124920
  64019
  99350
GH17
  476497
  66634
GH18
  38004
  109187
  11431
  62145
  33306
  104184
GH18+CBM5
  157539
  126735
  107336
GH18+CBM5+CBM5
  149771
GH20
  306181
  33073
  151266
  61259
GH23
  33452
GH27
  126780
  39280
GH27+CBM35
  441362
GH28
  12392
  174466
  105452
  42076
  125676
  121313
  118397
  152014
GH29
  104017
  108369
GH30
  165049
  63706
GH31
  410606
  65373
  412365
  109324
  451080
  153387
  68114
  61107
  174998
GH32
  68567
GH35
  64765
  452773
  124369
  104072
GH37
  61291
  68475
GH38
  155812
GH43
  328861
  172978
  67956
  422004
GH43+CBM35
  157171
GH43+CBM91
  58892
GH45
  105984
  459465
  104329
GH47
  445737
  64121
  67199
  39061
  30389
  123965
GH51
  162730
GH53
  37715
GH55
  154953
GH63
  150185
GH71
  40069
  446156
  51383
GH72+CBM43
  145578
GH74+CBM1
  153951
GH76
  324103
GH78
  155612
  10330
GH79
  147151
  38551
  58167
  50956
  163513
  57301
  163514
  171746
  37002
GH81+CBM92
  439700
  107301
GH85
  47693
GH88
  120363
GH92
  68569
  151970
  326916
  123148
GH95
  181224
GH105
  56790
  47527
GH115
  322477
GH125
  48511
GH128
  240237
GH131+CBM1
  151850
GH140
  100517
  100516
GH152
  173903
  454740
  326935
  181167
GH154
  415481
GH195
  245012
GHnc
  65769
  171916
  151088
  451809
  452497
GT1
  45766
  43339
  148995
  59790
GT2
  410699
  65409
  40811
  156648
  146709
  169377
  442418
  122804
  34180
  68327
  153532
  45068
  62210
GT3
  65834
GT4
  61247
  146007
  416100
  146079
GT8
  63265
  41808
  146131
  448676
  166861
  164808
GT15
  125840
  32207
  154330
GT17
  66564
GT20
  126558
  171765
  54829
GT21
  30717
GT22
  165790
  415229
  30460
GT24
  38891
GT31
  469030
GT32
  34312
GT33
  31631
GT35
  147175
GT39
  154139
  103204
  155914
GT48
  154319
  37236
GT49
  45100
GT50
  60358
GT57
  311929
  65017
GT58
  60319
GT59
  59746
GT66
  64075
GT69
  52325
  165683
  165684
GT76
  45802
GT90
  51948
GTnc
  323869
  315906
  240238
  331125
  480674
  431166
PL1
  104663
  149208
PL4
  156364
PL8
  431647
  41587
PL14
  461229
  42737
  61713
  332156
PL26
  108165
PL35
  377607
PL38
  105301
  118328
PL42
  105890
CE1
  456025
CE1+CBM1
  181227
CE4
  62770
  147475
  31529
  150932
  148032
CE8
  45732
  122893
  24532
CE9
  39750
  164924
  332573
CE12
  107260
  163550
CE15
  64706
CE16
  240452
  331682
  115074
CEnc
  46610
  322385
AA1
  181063
  482867
  157048
  165788
  119423
  416371
  127340
  103894
  482876
  172022
  482870
  181231
  181064
  35202
  163392
  482871
  165789
  103190
  67601
  172039
  452627
  181060
  66247
AA2
  181068
  108376
  127157
  181263
  181069
  106089
  101580
  169836
AA3
  163946
  152387
  39531
  156219
  174306
  67820
  68439
  151291
  120243
  48370
  107764
  102327
  103795
  66113
  54732
  37439
  326305
  148859
  49580
  67689
  63458
  155866
  63456
  163945
  442228
  148913
  103798
  174960
  181240
  148218
  103734
  106271
  103692
  63889
  439879
AA5
  123144
  56441
  146345
  44268
  156743
AA6
  481722
  382250
AA7
  421867
  328041
  480809
AA8+AA3
  157537
AA8+CBM1
  122297
AA9
  104096
  181229
  68440
  58346
  105463
  173373
  166613
AA9+CBM1
  67582
  63659
  64994
AA14
  382834
  316297
AA16
  324730
CBM1
  125540
  116069
CBM1+CE16
  165050
CBM1+GH10
  426682
CBM1+GH27
  101995
CBM1+GH3
  181259
CBM1+GH5
  181245
  66839
  181247
  62063
CBM1+GH6
  60114
CBM12
  146426
CBM13
  53269
CBM18+GH16
  148684
CBM21
  115418
  149399
CBM48+GH13
  62859
CBM50
  413020
  476330
  330694
  426061
CBM50+CBM50
  247047
CBMnc
  148158
  409634